UMP biosynthesis via de novo pathway in Kribbella antiqua

Class: Pyrimidine metabolism. Proteins placed by automatic annotation (unreviewed entries).

Sub-pathway: (S)-dihydroorotate from bicarbonate
Step 1 of 3: carbamoyl-phosphate synthase (glutamine-hydrolyzing) (EC 6.3.5.5); glutaminase (EC 3.5.1.2). Genes: carA (EV646_102628, A0A4R2IYF3)
  hydrogencarbonate + L-glutamine + 2 ATP + H2O = carbamoyl phosphate + L-glutamate + 2 ADP + phosphate + 2 H(+) [RHEA:18633]
  L-glutamine + H2O = L-glutamate + NH4(+) [RHEA:15889]
Step 1 of 3: carbamoyl-phosphate synthase (glutamine-hydrolyzing) (EC 6.3.5.5); carbamoyl-phosphate synthase (ammonia) (EC 6.3.4.16). Genes: carB (EV646_102627, A0A4R2IXR1)
  hydrogencarbonate + L-glutamine + 2 ATP + H2O = carbamoyl phosphate + L-glutamate + 2 ADP + phosphate + 2 H(+) [RHEA:18633]
  hydrogencarbonate + NH4(+) + 2 ATP = carbamoyl phosphate + 2 ADP + phosphate + 2 H(+) [RHEA:18029]
Step 2 of 3: aspartate carbamoyltransferase (EC 2.1.3.2). Genes: pyrB (EV646_102631, A0A4R2IZ27)
  carbamoyl phosphate + L-aspartate = N-carbamoyl-L-aspartate + phosphate + H(+) [RHEA:20013]
Step 3 of 3: dihydroorotase (EC 3.5.2.3). Genes: pyrC (EV646_102630, A0A4R2J187)
  (S)-dihydroorotate + H2O = N-carbamoyl-L-aspartate + H(+) [RHEA:24296]

Sub-pathway: orotate from (S)-dihydroorotate (quinone route)
Step 1 of 1: dihydroorotate dehydrogenase (quinone) (EC 1.3.5.2). Genes: pyrD (EV646_102626, A0A4R2J000)
  (S)-dihydroorotate + a quinone = orotate + a quinol [RHEA:30187]

Sub-pathway: UMP from orotate
Step 1 of 2: orotate phosphoribosyltransferase (EC 2.4.2.10). Genes: pyrE (EV646_11652, A0A4R2I976), pyrE (EV646_115126, A0A4R2IFU4)
  orotidine 5'-phosphate + diphosphate = orotate + 5-phospho-alpha-D-ribose 1-diphosphate [RHEA:10380]
Step 2 of 2: orotidine-5'-phosphate decarboxylase (EC 4.1.1.23). Genes: pyrF (EV646_102625, A0A4R2IXL4)
  orotidine 5'-phosphate + H(+) = UMP + CO2 [RHEA:11596]
